A KEGG organism pathway
Organism: Phodopus roborovskii (desert hamster) (Eukaryotes > Animals > Mammals > Rodents)
Genes are placed on KEGG's reference pathway by orthology. The organism may not use every step.

[Genes]
* Cftr (127215341): cystic fibrosis transmembrane conductance regulator [K05031; EC 5.6.1.6]
* Abcc8 (127213846): ATP-binding cassette subfamily C (CFTR/MRP) member 8 [K05032]
* Abcc9 (127213089): ATP-binding cassette subfamily C (CFTR/MRP) member 9 [K05033]
* Abca1 (127224699): ATP-binding cassette, subfamily A (ABC1), member 1 [K05641]
* Abca2 (127222597): ATP-binding cassette, subfamily A (ABC1), member 2 [K05642]
* Abca4 (127223080): ATP-binding cassette, subfamily A (ABC1), member 4 [K05644]
* Abca7 (127216645): ATP-binding cassette, subfamily A (ABC1), member 7 [K05645]
* Abca12 (127226408): ATP-binding cassette, subfamily A (ABC1), member 12 [K05646]
* Abca13 (127233939): ATP binding cassette, subfamily A (ABC1), member 13 [K05647]
* Abca5 (127218694): ATP-binding cassette, subfamily A (ABC1), member 5 [K05648]
* 127218674: ATP-binding cassette, subfamily A (ABC1), member 6 [K05649]
* Abca9 (127218665): ATP-binding cassette, subfamily A (ABC1), member 9 [K05651]
* Tap1 (127224278): antigen peptide transporter 1 isoform X1 [K05653; EC 7.4.2.14]
* Tap2 (127224282): antigen peptide transporter 2 [K05654; EC 7.4.2.14]
* Abcb8 (127235672): ATP-binding cassette, subfamily B (MDR/TAP), member 8 [K05655]
* Abcb9 (127237017): ATP-binding cassette, subfamily B (MDR/TAP), member 9 [K05656]
* Abcb10 (127234737): ATP-binding cassette, subfamily B (MDR/TAP), member 10 [K05657]
* 127214162: ATP-dependent translocase ABCB1 [K05658; EC 7.6.2.2]
* 127214171: LOW QUALITY PROTEIN: multidrug resistance protein 2-like [K05658; EC 7.6.2.2]
* Abcb4 (127214161): phosphatidylcholine translocator ABCB4 isoform X1 [K05659; EC 7.6.2.2]
* Abcb5 (127216960): ATP-binding cassette, subfamily B (MDR/TAP), member 5 [K05660]
* Abcb6 (127226457): ATP-binding cassette, subfamily B (MDR/TAP), member 6 [K05661]
* 127218562: ATP-binding cassette, subfamily B (MDR/TAP), member 7 [K05662]
* Abcb11 (127222451): ATP-binding cassette, subfamily B (MDR/TAP), member 11 [K05664]
* Abcc1 (127238224): multidrug resistance-associated protein 1 isoform X1 [K05665; EC 7.6.2.3]
* Abcc2 (127233534): ATP-binding cassette, subfamily C (CFTR/MRP), member 2 [K05666]
* Abcc3 (127233549): ATP-binding cassette, subfamily C (CFTR/MRP), member 3 [K05667]
* Abcc5 (127226963): ATP-binding cassette, subfamily C (CFTR/MRP), member 5 [K05668]
* Abcc6 (127213777): ATP-binding cassette, subfamily C (CFTR/MRP), member 6 [K05669]
* 127227076: ATP-binding cassette, subfamily C (CFTR/MRP), member 12 [K05672]
* Abcc12 (127229940): ATP-binding cassette, subfamily C (CFTR/MRP), member 12 [K05672]
* Abcc4 (127230106): ATP-binding cassette, subfamily C (CFTR/MRP), member 4 [K05673]
* Abcc10 (127236607): ATP-binding cassette, subfamily C (CFTR/MRP), member 10 [K05674]
* Abcd1 (127217339): ATP-binding cassette sub-family D member 1 isoform X1 [K05675; EC 7.6.2.4]
* Abcd2 (127225975): ATP-binding cassette sub-family D member 2 [K05676; EC 7.6.2.4]
* Abcd3 (127223076): ATP-binding cassette sub-family D member 3 isoform X1 [K05677; EC 7.6.2.4]
* Abcd4 (127230973): lysosomal cobalamin transporter ABCD4 [K05678; EC 7.6.2.8]
* Abcg1 (127224180): ATP-binding cassette, subfamily G (WHITE), member 1 [K05679]
* Abcg4 (127231596): ATP-binding cassette, subfamily G (WHITE), member 4 [K05680]
* 127235583: ATP-binding cassette, subfamily G (WHITE), member 2 [K05681]
* Abcg5 (127214905): ATP-binding cassette, subfamily G (WHITE), member 5 (sterolin 1) [K05683]
* Abcg8 (127214904): ATP-binding cassette, subfamily G (WHITE), member 8 (sterolin 2) [K05684]
* 127220473: beta-defensin 1 [K23125]

The pathway described above: ABC transporters - Phodopus roborovskii (desert hamster)
KEGG pathway prob02010
Class: Environmental Information Processing > Membrane transport
